# Cytoskeleton organisation > microtubular network > microtubule Tubulin heterodimer formation > Augmin gamma-Tubulin Ring Complex recruiting complex > component AUG7

Organism: Oryza sativa Kitaake
Source: MapMan bin assignment (PLAZA 5.0)

Genes assigned to this bin (1):
- OsKitaake01g414100

Identifier: 20.1.2.2.7
Parent bin: Cytoskeleton organisation > microtubular network > microtubule Tubulin heterodimer formation > Augmin gamma-Tubulin Ring Complex recruiting complex
